Butirosin and neomycin biosynthesis in Exiguobacterium antarcticum (strain B7)
Subsystem of Path2Models BMID000000142685, a genome-scale metabolic model of Exiguobacterium antarcticum (strain B7). It holds 1 reaction and 1 gene.
The model assigns no subsystems; reactions are grouped by the KEGG pathway of their KEGG reaction, so a group may be only a fragment of its pathway. Arrows are two-way because the pipeline did not curate directions.

1. ATP:D-glucose 6-phosphotransferase, EC 2.7.1.1, 2.7.1.2
   H(+) + beta-D-glucose 6-phosphate(2-) + ADP <-> ATP + D-glucopyranose  (intracellular)
   Genes: Eab7_0843
   KEGG R00299